Histidine metabolism in Xenorhabdus bovienii SS 2004
Subsystem of EMBL GEMs Xenorhabdus bovienii SS 2004, a genome-scale metabolic model of Xenorhabdus bovienii SS 2004. It holds 15 reactions and 13 genes.
The model file names no subsystems; reactions are grouped by the subsystem or pathway that their identifiers have in BiGG, VMH, KEGG or MetaCyc, so a group may be only a fragment of its pathway.

- Allantoate + H2O <=> (-)-Ureidoglycolate + Urea in the cytosol. Allantoate amidinohydrolase  reversible (EC 3.5.3.4), no gene assigned.
- ATP + Alpha-D-Ribose 5-phosphate <=> AMP + H+ + 5-Phospho-alpha-D-ribose 1-diphosphate in the cytosol. Phosphoribosylpyrophosphate synthetase (EC 2.7.6.1), encoded by WP_071822475.1.
- ATP + 5-Phospho-alpha-D-ribose 1-diphosphate => Diphosphate + 1-(5-Phosphoribosyl)-ATP in the cytosol. ATP phosphoribosyltransferase (EC 2.4.2.17), encoded by WP_012987479.1.
- H2O + 1-(5-Phosphoribosyl)-ATP => H+ + Diphosphate + 1-(5-Phosphoribosyl)-AMP in the cytosol. Phosphoribosyl-ATP pyrophosphatase (EC 3.6.1.31), encoded by WP_012987486.1.
- H2O + 1-(5-Phosphoribosyl)-AMP => 1-(5-Phosphoribosyl)-5-[(5-phosphoribosylamino)methylideneamino]imidazole-4-carboxamide in the cytosol. Phosphoribosyl-AMP cyclohydrolase (EC 3.5.4.19), encoded by WP_012987486.1.
- 1-(5-Phosphoribosyl)-5-[(5-phosphoribosylamino)methylideneamino]imidazole-4-carboxamide <=> 5-[(5-phospho-1-deoxyribulos-1-ylamino)methylideneamino]-1-(5-phosphoribosyl)imidazole-4-carboxamide in the cytosol. 1-(5-phosphoribosyl)-5-[(5-phosphoribosylamino)methylideneamino)imidazole-4-carboxamide isomerase (EC 5.3.1.16), encoded by WP_012987484.1.
- L-Glutamine + 5-[(5-phospho-1-deoxyribulos-1-ylamino)methylideneamino]-1-(5-phosphoribosyl)imidazole-4-carboxamide => 5-Amino-1-(5-Phospho-D-ribosyl)imidazole-4-carboxamide + D-erythro-1-(Imidazol-4-yl)glycerol 3-phosphate + L-Glutamate + H+ in the cytosol. Imidazole-glycerol-3-phosphate synthase (EC 4.1.3.-), encoded by WP_012987483.1 and WP_012987485.1.
- D-erythro-1-(Imidazol-4-yl)glycerol 3-phosphate => H2O + 3-(Imidazol-4-yl)-2-oxopropyl phosphate in the cytosol. Imidazoleglycerol-phosphate dehydratase (EC 4.2.1.19), encoded by WP_012987482.1.
- L-Glutamate + 3-(Imidazol-4-yl)-2-oxopropyl phosphate => 2-Oxoglutarate + L-Histidinol phosphate in the cytosol. Histidinol-phosphate transaminase (EC 2.6.1.9), encoded by WP_012987481.1.
- H2O + L-Histidinol phosphate => L-Histidinol + Phosphate in the cytosol. Histidinol-phosphatase (EC 3.1.3.15), encoded by WP_012987482.1.
- H2O + L-Histidinol + 2 NAD+ => 3 H+ + L-Histidine + 2 NADH in the cytosol. Histidinol dehydrogenase (EC 1.1.1.23), encoded by WP_012987480.1.
- L-Histidine => Ammonium + Urocanate in the cytosol. Histidase r (EC 4.3.1.3), encoded by WP_012989375.1.
- H2O + Urocanate => 4-Imidazolone-5-propanoate in the cytosol. Urocanase (EC 4.2.1.49), encoded by WP_038199074.1.
- H2O + 4-Imidazolone-5-propanoate => H+ + N-Formimidoyl-L-glutamate in the cytosol. Imidazolonepropionase (EC 3.5.2.7), encoded by WP_012989379.1.
- H+ + H2O + N-Formimidoyl-L-glutamate => L-Glutamate + Formamide in the cytosol. Formimidoylglutamase (EC 3.5.3.8), encoded by WP_012989378.1.

Genes: WP_012987479.1, WP_012989378.1, WP_012989375.1, WP_012987480.1, WP_012987482.1, WP_012987481.1, WP_012987483.1, WP_012987485.1, WP_012989379.1, WP_012987486.1, WP_012987484.1, WP_071822475.1, WP_038199074.1